Valine, leucine and isoleucine degradation in Thermoanaerobacter wiegelii Rt8 B1
Subsystem of EMBL GEMs Thermoanaerobacter wiegelii Rt8 B1, a genome-scale metabolic model of Thermoanaerobacter wiegelii Rt8 B1. It holds 3 reactions and 1 gene.
The model file names no subsystems; reactions are grouped by the subsystem or pathway that their identifiers have in BiGG, VMH, KEGG or MetaCyc, so a group may be only a fragment of its pathway.

- H2O + Trans-2-Methylbut-2-enoyl-CoA <=> (S)-3-Hydroxy-2-methylbutyryl-CoA in the cytosol. 2 Methylprop 2 enoyl CoA  2 Methylbut 2 enoyl CoA (EC 4.2.1.17), no gene assigned.
- NAD+ + (S)-3-Hydroxy-2-methylbutyryl-CoA <=> H+ + NADH + 2-Methyl-3-acetoacetyl-CoA in the cytosol. 3 hydroxyacyl CoA dehydrogenase  2 Methylacetoacetyl CoA (EC 1.1.1.35), no gene assigned.
- CoA + 2-Methyl-3-acetoacetyl-CoA => Acetyl-CoA + Propanoyl-CoA in the cytosol. 2-Methylacetyl-CoA thiolase (EC 2.3.1.9), encoded by WP_014062408.1.